Tetrahydrofolate biosynthesis in Leptospira hartskeerlii

Class: Cofactor biosynthesis. Proteins placed by automatic annotation (unreviewed entries).

Sub-pathway: 7,8-dihydrofolate from 2-amino-4-hydroxy-6-hydroxymethyl-7,8-dihydropteridine diphosphate and 4-aminobenzoate
Step 1 of 2: dihydropteroate synthase (EC 2.5.1.15). Genes: folP (CH357_00655, A0A2M9XHF1)
  (7,8-dihydropterin-6-yl)methyl diphosphate + 4-aminobenzoate = 7,8-dihydropteroate + diphosphate [RHEA:19949]

Not placed at a step:
Other members. Genes: folK (CH357_17680, A0A2M9X931)
